Lipoprotein biosynthesis (N-acyl transfer) in Paraperlucidibaca baekdonensis

Class: Protein modification. Proteins placed by automatic annotation (unreviewed entries).

Member: apolipoprotein N-acyltransferase (EC 2.3.1.269). Genes: lnt (DFR26_0685, A0A3E0HA09)
  N-terminal S-1,2-diacyl-sn-glyceryl-L-cysteinyl-[lipoprotein] + a glycerophospholipid = N-acyl-S-1,2-diacyl-sn-glyceryl-L-cysteinyl-[lipoprotein] + a 2-acyl-sn-glycero-3-phospholipid + H(+) [RHEA:48228]
